Adenosylcobalamin biosynthesis in Leptospira fainei serovar Hurstbridge str. BUT 6

Class: Cofactor biosynthesis. Proteins placed by automatic annotation (unreviewed entries).

Sub-pathway: cob(II)yrinate a,c-diamide from sirohydrochlorin (anaerobic route)
Step 6 of 10: cobalt-precorrin-5B (C(1))-methyltransferase (EC 2.1.1.195). Genes: cbiD (LEP1GSC058_3754, S3VYU1)
  Co-precorrin-5B + S-adenosyl-L-methionine = Co-precorrin-6A + S-adenosyl-L-homocysteine [RHEA:26285]
Step 10 of 10: cobyrinate a,c-diamide synthase (glutamine-hydrolyzing) (EC 6.3.5.11). Genes: cbiA (LEP1GSC058_3746, S3UVL5)
  cob(II)yrinate + 2 L-glutamine + 2 ATP + 2 H2O = cob(II)yrinate a,c diamide + 2 L-glutamate + 2 ADP + 2 phosphate + 2 H(+) [RHEA:26289]

Sub-pathway: adenosylcobalamin from cob(II)yrinate a,c-diamide
Step 2 of 7: corrinoid adenosyltransferase (EC 2.5.1.17). Genes: LEP1GSC058_0386 (S3V598)
  2 cob(II)yrinate a,c diamide + reduced [electron-transfer flavoprotein] + 2 ATP = 2 adenosylcob(III)yrinate a,c-diamide + 2 triphosphate + oxidized [electron-transfer flavoprotein] + 3 H(+) [RHEA:11528]
  2 cob(II)alamin + reduced [electron-transfer flavoprotein] + 2 ATP = 2 adenosylcob(III)alamin + 2 triphosphate + oxidized [electron-transfer flavoprotein] + 3 H(+) [RHEA:28671]
Step 5 of 7: adenosylcobinamide-phosphate guanylyltransferase (EC 2.7.7.62); adenosylcobinamide kinase (EC 2.7.1.156). Genes: LEP1GSC058_3743 (S3VB65)
  adenosylcob(III)inamide phosphate + GTP + H(+) = adenosylcob(III)inamide-GDP + diphosphate [RHEA:22712]
  adenosylcob(III)inamide + GTP = adenosylcob(III)inamide phosphate + GDP + H(+) [RHEA:15765]
  adenosylcob(III)inamide + ATP = adenosylcob(III)inamide phosphate + ADP + H(+) [RHEA:15769]
Step 7 of 7: adenosylcobinamide-GDP ribazoletransferase (EC 2.7.8.26). Genes: cobS (LEP1GSC058_3521, S3UUD9)
  alpha-ribazole + adenosylcob(III)inamide-GDP = adenosylcob(III)alamin + GMP + H(+) [RHEA:16049]
  alpha-ribazole 5'-phosphate + adenosylcob(III)inamide-GDP = adenosylcob(III)alamin 5'-phosphate + GMP + H(+) [RHEA:23560]

Not placed at a step:
Other members. Genes: cobI (LEP1GSC058_3751, S3UX05), cobJ (LEP1GSC058_3749, S3UXK0), cobM (LEP1GSC058_3748, S3UXV0), cobH (LEP1GSC058_3753, S3UYF9), LEP1GSC058_3752 (S3UYW1), cobQ (LEP1GSC058_3742, S3UZ81), cobD (LEP1GSC058_3741, S3W2A6)
